One subsystem of Lelliottia_amnigena_S28_bc28_testmultiplegenomes (TheMEMOLab/SalmonMicrobialGenomeAtlas_SMGA), a genome-scale metabolic model of Lelliottia amnigena: 152 reactions.
The model file names no subsystems; reactions are grouped by the subsystem or pathway that their identifiers have in BiGG, VMH, KEGG or MetaCyc, so a group may be only a fragment of its pathway.

1. DM_atp_c_
   ATP + H2O => H+ + ADP + Phosphate  (cytosol)

Boundary reactions, cytosol, both ways: 4,5-dihydroxy-2,3-pentanedione; Biomass: total.

Boundary reactions, extracellular space, both ways: 2-Dehydro-3-deoxy-D-gluconate; 4-Hydroxybenzoate; Acetate; N-Acetyl-D-glucosamine; Adenine; Adenosine; Adenosylcobalamin; D-Alanine; L-Alanine; D-Alanyl-D-alanine; S-Adenosyl-L-methionine; L-Arabinose; Arbutin; L-Arginine; L-Asparagine; Arsenite; L-Aspartate; Biotin; Butanesulfonate; Calcium; Cob(I)alamin; Cadmium; Cellobiose; Cys Gly; N,N'-diacetylchitobiose; Citrate; Chloride; CO2; Co2+; Copper; L-Cysteine; Cytidine; Deoxyadenosine; Deoxycytidine; Deoxyguanosine; Deoxyinosine; Deoxyuridine; Ethanesulfonate; Fe2+; Iron (Fe3+); Ferrichrome; Folate; Formate; D-Fructose; L-Fucose 1-phosphate; Fumarate; D-Glucose 6-phosphate; D-Galactose; D-Galactonate; Galactitol; D-Galacturonate; D-Glucosamine; D-Glucose; D-Gluconate; D-Glucarate; D-Glucuronate; L-Glutamine; L-Glutamate; Glycine; Glycine betaine; Glycerol; Glycerol 3-phosphate; glycys; Guanosine; Reduced glutathione; H+; Hydrogen; H2O; Hexadecanoate (n-C16:0); Hexanesulfonate; Mercury charged 2; L-Histidine; Hypoxanthine; L-Isoleucine; Inosine; Isethionic acid; Potassium; L-Lactate; Lactose; L-Leucine; L-Lysine; D-Malate; L-Malate; Maltose; Maltohexaose; Maltotriose; D-Mannose; D-Mannose 6-phosphate; Methanol; D-Methionine; L-Methionine; L-methionine-R-sulfoxide; L-Methionine Sulfoxide; Magnesium; Manganese; D-Mannitol; Methanesulfonate; Sodium; Nicotinate; Ammonium; Nickel; NMN; Nitrite; Nitrate; O2; Octadecanoate (n-C18:0); Ornithine; Pb; L-Phenylalanine; Protoheme; Phosphate; pnto_R; Diphosphate; Phenylpropanoate; ppn; L-Proline; Putrescine; Pyridoxal; Pyruvate; Ubiquinone-8; D-Ribose; Riboflavin; L-Rhamnose; Salicin; D-Sorbitol; D-Serine; L-Serine; Shikimate; Sulfate; Spermidine; Succinate; Sucrose; Sulfoacetate; Thiamin; L-Threonine; Thymine; Thymidine; Trehalose; L-Tryptophan; Thiosulfate; Tetradecanoate (n-C14:0); L-Tyrosine; Uracil; Urea; Uridine; L-Valine; Xanthine; D-Xylose; Zinc.

Subsystem: Exchange/demand reaction